DUMP biosynthesis in Aspergillus ibericus CBS 121593

Class: Pyrimidine metabolism. Proteins placed by automatic annotation (unreviewed entries).

Sub-pathway: dUMP from dCTP (dUTP route)
Step 2 of 2: dUTP diphosphatase (EC 3.6.1.23). Genes: BO80DRAFT_425712 (A0A395H0U8)
  dUTP + H2O = dUMP + diphosphate + H(+) [RHEA:10248]
